Glycolysis / Gluconeogenesis in Arthrobacter cupressi CGMCC 1 10783
Subsystem of EMBL GEMs Arthrobacter cupressi CGMCC 1 10783, a genome-scale metabolic model of Arthrobacter cupressi CGMCC 1 10783. It holds 22 reactions and 29 genes.
The model file names no subsystems; reactions are grouped by the subsystem or pathway that their identifiers have in BiGG, VMH, KEGG or MetaCyc, so a group may be only a fragment of its pathway.

reaction | equation | compartment | EC | gene rule | PMID
Alcohol dehydrogenase (ethanol, NADP) | Ethanol + NADP+ ⇌ Acetaldehyde + H+ + NADPH | cytosol | 1.1.1.1, 1.1.1.184, 1.1.1.2 | WP_074586097.1 | -
Enolase | D-Glycerate 2-phosphate ⇌ H2O + Phosphoenolpyruvate | cytosol | 4.2.1.11 | WP_074586325.1 | -
Pyruvate kinase | ADP + H+ + Phosphoenolpyruvate → ATP + Pyruvate | cytosol | 2.7.1.40 | WP_074587656.1 | -
Phosphoenolpyruvate synthase | ATP + H2O + Pyruvate → AMP + 2 H+ + Phosphoenolpyruvate + Phosphate | cytosol | 2.7.9.2 | WP_074589500.1 | -
Glucose 6 phosphate isomerase | Beta D glucose 6 phosphate ⇌ D-Fructose 6-phosphate | cytosol | 5.3.1.9 | WP_074589627.1 | -
Fructose 6-phosphate aldolase | D-Fructose 6-phosphate ⇌ Dihydroxyacetone + Glyceraldehyde 3-phosphate | cytosol | 4.1.2 | - | -
Fructose-bisphosphate aldolase | D-Fructose 1,6-bisphosphate ⇌ Dihydroxyacetone phosphate + Glyceraldehyde 3-phosphate | cytosol | 4.1.2.13 | WP_074590705.1 or WP_084111094.1 | -
Triose-phosphate isomerase | Dihydroxyacetone phosphate ⇌ Glyceraldehyde 3-phosphate | cytosol | 5.3.1.1 | WP_074589635.1 | -
Glyceraldehyde-3-phosphate dehydrogenase | Glyceraldehyde 3-phosphate + NAD+ + Phosphate ⇌ 3-Phospho-D-glyceroyl phosphate + H+ + NADH | cytosol | 1.2.1.59 | WP_074589637.1 or WP_074590186.1 | -
Phosphoglycerate kinase | 3-Phospho-D-glycerate + ATP ⇌ 3-Phospho-D-glyceroyl phosphate + ADP | cytosol | 2.7.2.3 | WP_074589636.1 | -
Phosphofructokinase | ATP + D-Fructose 6-phosphate → ADP + D-Fructose 1,6-bisphosphate + H+ | cytosol | 2.7.1.11 | WP_074587847.1 and WP_074589056.1 | -
Fructose-bisphosphatase | D-Fructose 1,6-bisphosphate + H2O → D-Fructose 6-phosphate + Phosphate | cytosol | 3.1.3.11 | WP_074586378.1 or WP_074589811.1 | -
Glucose-6-phosphate isomerase | D-Glucose 6-phosphate ⇌ D-Fructose 6-phosphate | cytosol | 5.3.1.9 | WP_074589627.1 | -
Glycine-cleavage complex | NAD+ + Dihydrolipolprotein → H+ + NADH + Lipoylprotein | cytosol | 1.8.1.4 | WP_074586652.1 and WP_074590249.1 | -
Hexokinase (D-glucose:ATP) | ATP + D-Glucose → ADP + D-Glucose 6-phosphate + H+ | cytosol | 2.7.1.2 | WP_074590391.1 or WP_074590778.1 or WP_084111273.1 | -
PEPCK re | GTP + Oxaloacetate → CO2 + GDP + Phosphoenolpyruvate | cytosol | 4.1.1.32 | WP_074590245.1 | -
Phosphoglycerate mutase | D-Glycerate 2-phosphate ⇌ 3-Phospho-D-glycerate | cytosol | 5.4.2.12 | WP_074586981.1 or WP_074588469.1 or WP_074591231.1 | -
1,4-alpha-glucan branching enzyme (glycogen -> bglycogen) | Glycogen → Branching glycogen | cytosol | 2.4.1.18 | WP_084111331.1 | -
Glycogen debranching enzyme (bglycogen -> glycogen) | Branching glycogen → Glycogen | cytosol | 2.4.1.18 | WP_074587725.1 | -
Glycogen phosphorylase | Glycogen + Phosphate → D-Glucose 1-phosphate | cytosol | - | WP_074591207.1 or WP_084111331.1 | -
Glucose-1-phosphate adenylyltransferase | ATP + D-Glucose 1-phosphate + H+ → ADPglucose + Diphosphate | cytosol | 2.7.7.27 | WP_074588367.1 or WP_074589558.1 | -
Glycogen synthase (ADPGlc) | ADPglucose → ADP + Glycogen + H+ | cytosol | 2.4.1.21 | - | -